# D-Amino acid metabolism - Staphylococcus massiliensis WGS1515
KEGG pathway smls00470
Organism: Staphylococcus massiliensis WGS1515
Genes are placed on KEGG's reference pathway by orthology. The organism may not use every step.
Only part of this genome's gene assignments is listed here.
Class: Metabolism > Metabolism of other amino acids

## Reactions
D-Alanine => O-D-Alanyl-poly(ribitol phosphate). ATP + D-Alanine + Poly(ribitol phosphate) <=> AMP + Diphosphate + O-D-Alanyl-poly(ribitol phosphate) (R02718, EC 6.1.1.13). Catalysed by D-alanine--poly(phosphoribitol) ligase subunit 1: dltA (ACF3N8_11225).
